# Flavonoid biosynthesis - Ipomoea nil (Japanese morning glory)
KEGG pathway ini00941
Organism: Ipomoea nil (Japanese morning glory) (Eukaryotes > Plants > Eudicots > Morning-glory family)
Genes are placed on KEGG's reference pathway by orthology. The organism may not use every step.
Class: Metabolism > Biosynthesis of other secondary metabolites

Flavonoid biosynthesis, naringenin => pelargonidin (module M00138, complete in this genome)
1. Naringenin => Dihydrokaempferol. Naringenin + 2-Oxoglutarate + Oxygen <=> Dihydrokaempferol + Succinate + CO2 (R02444, EC 1.14.11.9). Catalysed by naringenin 3-dioxygenase: 109177773, F3H (109167724), 109167725.
2. Dihydrokaempferol => cis-3,4-Leucopelargonidin. cis-3,4-Leucopelargonidin + NADP+ <=> Dihydrokaempferol + NADPH + H+ (R03123, EC 1.1.1.219). Catalysed by bifunctional dihydroflavonol 4-reductase/flavanone 4-reductase: DFR-A (109177611), DFR-B (109177619), DFR-C (109177620).
3. cis-3,4-Leucopelargonidin => Pelargonidin. cis-3,4-Leucopelargonidin + 2-Oxoglutarate + Oxygen <=> Pelargonidin + Succinate + CO2 + 2 H2O (R04276, EC 1.14.20.4). Catalysed by anthocyanidin synthase: ANS (109168138).

Flavanone biosynthesis, p-coumaroyl-CoA => liquiritigenin (module M00940, partly present)
1. p-Coumaroyl-CoA => Isoliquiritigenin. p-Coumaroyl-CoA + 3 Malonyl-CoA + NADPH + H+ <=> Isoliquiritigenin + 4 CoA + 3 CO2 + NADP+ + H2O (R06568, EC 2.3.1.170). Catalysed by chalcone synthase: CHS-E (109161594), CHSB (109189176), CHSA (109189177), 109189178, CHS-D (109176547).
2. Isoliquiritigenin <=> Liquiritigenin (R06556, EC 5.5.1.6). Catalysed by chalcone isomerase: EFP (109193965), 109186979.

Further reactions
- Naringenin => Eriodictyol. Naringenin + [Reduced NADPH---hemoprotein reductase] + Oxygen <=> Eriodictyol + [Oxidized NADPH---hemoprotein reductase] + H2O (R02442, EC 1.14.14.82). Catalysed by flavonoid 3'-monooxygenase: Magenta (109160581).
- Eriodictyol => Taxifolin. Eriodictyol + 2-Oxoglutarate + Oxygen <=> Taxifolin + Succinate + CO2 (R03640, EC 1.14.11.9). Catalysed by naringenin 3-dioxygenase: 109177773, F3H, 109167725.
- Taxifolin => Quercetin. Taxifolin + 2-Oxoglutarate + Oxygen <=> Quercetin + Succinate + CO2 + H2O (R02160, EC 1.14.20.6). Catalysed by flavonol synthase: 109175998.
- Taxifolin => Leucocyanidin. Leucocyanidin + NADP+ <=> Taxifolin + NADPH + H+ (R03636, EC 1.1.1.219). Catalysed by bifunctional dihydroflavonol 4-reductase/flavanone 4-reductase: DFR-A, DFR-B, DFR-C.
- Leucocyanidin => Cyanidin. Cyanidin + Succinate + CO2 + 2 H2O <=> Leucocyanidin + 2-Oxoglutarate + Oxygen + H+ (R05036, EC 1.14.20.4). Catalysed by anthocyanidin synthase: ANS.
- Leucocyanidin => Taxifolin. Leucocyanidin + 2-Oxoglutarate + Oxygen <=> Taxifolin + Succinate + CO2 + H2O (R05723, EC 1.14.20.4). Catalysed by anthocyanidin synthase: ANS.
- Dihydromyricetin => Leucodelphinidin. Leucodelphinidin + NADP+ <=> Dihydromyricetin + NADPH + H+ (R05038, EC 1.1.1.219). Catalysed by bifunctional dihydroflavonol 4-reductase/flavanone 4-reductase: DFR-A, DFR-B, DFR-C.
- Leucodelphinidin => Delphinidin. Delphinidin + Succinate + CO2 + 2 H2O <=> Leucodelphinidin + 2-Oxoglutarate + Oxygen + H+ (R05037, EC 1.14.20.4). Catalysed by anthocyanidin synthase: ANS.
- Dihydromyricetin => Myricetin. Dihydromyricetin + 2-Oxoglutarate + Oxygen <=> Myricetin + Succinate + CO2 + H2O (R06539, EC 1.14.20.6). Catalysed by flavonol synthase: 109175998.
- Eriodictyol => Luteoforol. Luteoforol + NADP+ <=> Eriodictyol + NADPH + H+ (R04901, EC 1.1.1.234). Catalysed by bifunctional dihydroflavonol 4-reductase/flavanone 4-reductase: DFR-A, DFR-B, DFR-C.
- Pentahydroxyflavanone => Dihydromyricetin. Pentahydroxyflavanone + 2-Oxoglutarate + Oxygen <=> Dihydromyricetin + Succinate + CO2 (R05039, EC 1.14.11.9). Catalysed by naringenin 3-dioxygenase: 109177773, F3H, 109167725.
- Apigenin => Luteolin. Apigenin + [Reduced NADPH---hemoprotein reductase] + Oxygen <=> Luteolin + [Oxidized NADPH---hemoprotein reductase] + H2O (R06537, EC 1.14.14.82). Catalysed by flavonoid 3'-monooxygenase: Magenta.
- Naringenin => Apiforol. Naringenin + NADPH + H+ <=> Apiforol + NADP+ (R06610, EC 1.1.1.234). Catalysed by bifunctional dihydroflavonol 4-reductase/flavanone 4-reductase: DFR-A, DFR-B, DFR-C.
- Dihydrokaempferol => Taxifolin. Dihydrokaempferol + [Reduced NADPH---hemoprotein reductase] + Oxygen <=> Taxifolin + [Oxidized NADPH---hemoprotein reductase] + H2O (R03124, EC 1.14.14.82). Catalysed by flavonoid 3'-monooxygenase: Magenta.
- Dihydrokaempferol => Kaempferol. Dihydrokaempferol + 2-Oxoglutarate + Oxygen <=> Kaempferol + Succinate + CO2 + H2O (R03126, EC 1.14.20.6). Catalysed by flavonol synthase: 109175998.
- Kaempferol => Quercetin. Kaempferol + [Reduced NADPH---hemoprotein reductase] + Oxygen <=> Quercetin + [Oxidized NADPH---hemoprotein reductase] + H2O (R06538, EC 1.14.14.82). Catalysed by flavonoid 3'-monooxygenase: Magenta.
- cis-3,4-Leucopelargonidin => Dihydrokaempferol. cis-3,4-Leucopelargonidin + 2-Oxoglutarate + Oxygen <=> Dihydrokaempferol + Succinate + CO2 + H2O (R06540, EC 1.14.20.4). Catalysed by anthocyanidin synthase: ANS.
- p-Coumaroyl-CoA => Naringenin chalcone. p-Coumaroyl-CoA + 3 Malonyl-CoA <=> Naringenin chalcone + 4 CoA + 3 CO2 (R01613, EC 2.3.1.74). Catalysed by chalcone synthase: CHS-E, CHSB, CHSA, 109189178, CHS-D.
- Naringenin chalcone => Naringenin. Naringenin <=> Naringenin chalcone (R02446, EC 5.5.1.6). Catalysed by chalcone isomerase: EFP, 109186979.
- p-Coumaroyl-CoA => 4-Coumaroylshikimate. p-Coumaroyl-CoA + Shikimate <=> CoA + 4-Coumaroylshikimate (R02416, EC 2.3.1.133). Catalysed by shikimate O-hydroxycinnamoyltransferase: 109158393, 109192264, 109178924, 109178957, 109166319, 109178351, 109178366, 109175104, 109175106, 109175108, 109175109, 109157296, 109156083, 109182989, 109182990, 109182991, 109182992, 109152224, 109152226, 109162686, 109176727, 109176730, 109176761, 109187420, 109152318, 109152320, 109155017, 109155056, 109166957, 109166961, 109150715, 109179667, 109155300, 109167144, 109173156, 109181086, 109155697, 109156081, 109156082, 109190503.
- 4-Coumaroylshikimate => 5-O-Caffeoylshikimic acid. 4-Coumaroylshikimate + [Reduced NADPH---hemoprotein reductase] + Oxygen <=> 5-O-Caffeoylshikimic acid + [Oxidized NADPH---hemoprotein reductase] + H2O (R06582, EC 1.14.14.96). Catalysed by 5-O-(4-coumaroyl)-D-quinate 3'-monooxygenase: 109159148.
- 5-O-Caffeoylshikimic acid => Caffeoyl-CoA. 5-O-Caffeoylshikimic acid + CoA <=> Caffeoyl-CoA + Shikimate (R07433, EC 2.3.1.133). Catalysed by shikimate O-hydroxycinnamoyltransferase: 109158393, 109192264, 109178924, 109178957, 109166319, 109178351, 109178366, 109175104, 109175106, 109175108, 109175109, 109157296, 109156083, 109182989, 109182990, 109182991, 109182992, 109152224, 109152226, 109162686, 109176727, 109176730, 109176761, 109187420, 109152318, 109152320, 109155017, 109155056, 109166957, 109166961, 109150715, 109179667, 109155300, 109167144, 109173156, 109181086, 109155697, 109156081, 109156082, 109190503.
- Caffeoyl-CoA => Feruloyl-CoA. S-Adenosyl-L-methionine + Caffeoyl-CoA <=> S-Adenosyl-L-homocysteine + Feruloyl-CoA (R01942, EC 2.1.1.104). Catalysed by caffeoyl-CoA O-methyltransferase: 109172722, In04 (109193122), 109193141, 109162046, 109177856, 109189033, 109177504.
- Feruloyl-CoA => Homoeriodictyol chalcone. Feruloyl-CoA + 3 Malonyl-CoA <=> Homoeriodictyol chalcone + 4 CoA + 3 CO2 (R07989, EC 2.3.1.74). Catalysed by chalcone synthase: CHS-E, CHSB, CHSA, 109189178, CHS-D.
- Caffeoyl-CoA => Eriodictyol chalcone. Caffeoyl-CoA + 3 Malonyl-CoA <=> Eriodictyol chalcone + 4 CoA + 3 CO2 (R07988, EC 2.3.1.74). Catalysed by chalcone synthase: CHS-E, CHSB, CHSA, 109189178, CHS-D.
- p-Coumaroyl-CoA => p-Coumaroyl quinic acid. p-Coumaroyl-CoA + Quinate <=> CoA + p-Coumaroyl quinic acid (R07432, EC 2.3.1.133). Catalysed by shikimate O-hydroxycinnamoyltransferase: 109158393, 109192264, 109178924, 109178957, 109166319, 109178351, 109178366, 109175104, 109175106, 109175108, 109175109, 109157296, 109156083, 109182989, 109182990, 109182991, 109182992, 109152224, 109152226, 109162686, 109176727, 109176730, 109176761, 109187420, 109152318, 109152320, 109155017, 109155056, 109166957, 109166961, 109150715, 109179667, 109155300, 109167144, 109173156, 109181086, 109155697, 109156081, 109156082, 109190503.
- p-Coumaroyl quinic acid => Chlorogenate. p-Coumaroyl quinic acid + [Reduced NADPH---hemoprotein reductase] + Oxygen <=> Chlorogenate + [Oxidized NADPH---hemoprotein reductase] + H2O (R04342, EC 1.14.14.96). Catalysed by 5-O-(4-coumaroyl)-D-quinate 3'-monooxygenase: 109159148.
- Chlorogenate => Caffeoyl-CoA. Caffeoyl-CoA + Quinate <=> CoA + Chlorogenate (R01945, EC 2.3.1.133). Catalysed by shikimate O-hydroxycinnamoyltransferase: 109158393, 109192264, 109178924, 109178957, 109166319, 109178351, 109178366, 109175104, 109175106, 109175108, 109175109, 109157296, 109156083, 109182989, 109182990, 109182991, 109182992, 109152224, 109152226, 109162686, 109176727, 109176730, 109176761, 109187420, 109152318, 109152320, 109155017, 109155056, 109166957, 109166961, 109150715, 109179667, 109155300, 109167144, 109173156, 109181086, 109155697, 109156081, 109156082, 109190503.
- Dihydro-4-coumaroyl-CoA => Phloretin. Dihydro-4-coumaroyl-CoA + 3 Malonyl-CoA <=> Phloretin + 4 CoA + 3 CO2 (R12117, EC 2.3.1.74). Catalysed by chalcone synthase: CHS-E, CHSB, CHSA, 109189178, CHS-D.
- Butein <=> Butin (R07995, EC 5.5.1.6). Catalysed by chalcone isomerase: EFP, 109186979.
- Butin => Fustin. Butin + 2-Oxoglutarate + Oxygen <=> Fustin + Succinate + CO2 (R07997, EC 1.14.11.9). Catalysed by naringenin 3-dioxygenase: 109177773, F3H, 109167725.
- Fustin => Fisetinidol-4beta-ol. Fisetinidol-4beta-ol + NADP+ <=> Fustin + NADPH + H+ (R07999, EC 1.1.1.219). Catalysed by bifunctional dihydroflavonol 4-reductase/flavanone 4-reductase: DFR-A, DFR-B, DFR-C.
- Liquiritigenin => Garbanzol. Liquiritigenin + 2-Oxoglutarate + Oxygen <=> Garbanzol + Succinate + CO2 (R07996, EC 1.14.11.9). Catalysed by naringenin 3-dioxygenase: 109177773, F3H, 109167725.
- Garbanzol => 5-Deoxyleucopelargonidin. 5-Deoxyleucopelargonidin + NADP+ <=> Garbanzol + NADPH + H+ (R07998, EC 1.1.1.219). Catalysed by bifunctional dihydroflavonol 4-reductase/flavanone 4-reductase: DFR-A, DFR-B, DFR-C.
- Garbanzol => Fustin. Garbanzol + [Reduced NADPH---hemoprotein reductase] + Oxygen <=> Fustin + [Oxidized NADPH---hemoprotein reductase] + H2O (R08032, EC 1.14.14.82). Catalysed by flavonoid 3'-monooxygenase: Magenta.
- Liquiritigenin => Butin. Liquiritigenin + [Reduced NADPH---hemoprotein reductase] + Oxygen <=> Butin + [Oxidized NADPH---hemoprotein reductase] + H2O (R08002, EC 1.14.14.82). Catalysed by flavonoid 3'-monooxygenase: Magenta.
- Cinnamoyl-CoA => Pinocembrin chalcone. Cinnamoyl-CoA + 3 Malonyl-CoA <=> Pinocembrin chalcone + 4 CoA + 3 CO2 (R07987, EC 2.3.1.74). Catalysed by chalcone synthase: CHS-E, CHSB, CHSA, 109189178, CHS-D.
- Pinocembrin chalcone <=> Pinocembrin (R07990, EC 5.5.1.6). Catalysed by chalcone isomerase: EFP, 109186979.
- Pinocembrin => Pinobanksin. Pinocembrin + 2-Oxoglutarate + Oxygen <=> Pinobanksin + Succinate + CO2 (R07993, EC 1.14.11.9). Catalysed by naringenin 3-dioxygenase: 109177773, F3H, 109167725.
- Pinobanksin => Galangin. Pinobanksin + 2-Oxoglutarate + Oxygen <=> Galangin + Succinate + CO2 + H2O (R08082, EC 1.14.20.6). Catalysed by flavonol synthase: 109175998.
- Cinnamoyl-CoA => p-Coumaroyl-CoA. Cinnamoyl-CoA + [Reduced NADPH---hemoprotein reductase] + Oxygen <=> p-Coumaroyl-CoA + [Oxidized NADPH---hemoprotein reductase] + H2O (R08815, EC 1.14.14.91). Catalysed by trans-cinnamate 4-monooxygenase: 109146796, 109156362, 109162834.

Modules complete in this genome
- Flavanone biosynthesis, phenylalanine => naringenin (M00137)
- Flavonoid biosynthesis, naringenin => pelargonidin (M00138)
